Lipoprotein biosynthesis (N-acyl transfer) in Streptomyces nanshensis

Class: Protein modification. Proteins placed by automatic annotation (unreviewed entries).

Member: apolipoprotein N-acyltransferase (EC 2.3.1.269). Genes: lnt (AN221_25100, A0A1E7LP18), lnt (AN221_23100, A0A1E7LQ81)
  N-terminal S-1,2-diacyl-sn-glyceryl-L-cysteinyl-[lipoprotein] + a glycerophospholipid = N-acyl-S-1,2-diacyl-sn-glyceryl-L-cysteinyl-[lipoprotein] + a 2-acyl-sn-glycero-3-phospholipid + H(+) [RHEA:48228]
